Peptidoglycan biosynthesis - Enterococcus saigonensis
KEGG pathway esg00550
Organism: Enterococcus saigonensis (Prokaryotes > Bacteria > Bacilli > Enterococcus)
The steps and any description are KEGG's general ones. This genome's genes are matched to them by orthology.
Class: Metabolism > Glycan biosynthesis and metabolism

Reactions:
- UDP-N-acetyl-alpha-D-glucosamine => UDP-N-acetyl-3-(1-carboxyvinyl)-D-glucosamine. Phosphoenolpyruvate + UDP-N-acetyl-alpha-D-glucosamine <=> UDP-N-acetyl-3-(1-carboxyvinyl)-D-glucosamine + Orthophosphate (R00660, EC 2.5.1.7). Catalysed by UDP-N-acetylglucosamine 1-carboxyvinyltransferase: murA1 (EsVE80_06490), murA (EsVE80_16910).
- UDP-N-acetyl-3-(1-carboxyvinyl)-D-glucosamine => UDP-N-acetylmuramate. UDP-N-acetylmuramate + NAD+ <=> UDP-N-acetyl-3-(1-carboxyvinyl)-D-glucosamine + NADH + H+ (R03191, EC 1.3.1.98). Catalysed by UDP-N-acetylmuramate dehydrogenase: murB (EsVE80_18510).
- UDP-N-acetylmuramate => UDP-N-acetylmuramoyl-L-alanine. ATP + UDP-N-acetylmuramate + L-Alanine <=> ADP + Orthophosphate + UDP-N-acetylmuramoyl-L-alanine (R03193, EC 6.3.2.8). Catalysed by UDP-N-acetylmuramate--alanine ligase: murC (EsVE80_14810).
- UDP-N-acetylmuramoyl-L-alanine => UDP-N-acetylmuramoyl-L-alanyl-D-glutamate. ATP + UDP-N-acetylmuramoyl-L-alanine + D-Glutamate <=> ADP + Orthophosphate + UDP-N-acetylmuramoyl-L-alanyl-D-glutamate (R02783, EC 6.3.2.9). Catalysed by UDP-N-acetylmuramoylalanine--D-glutamate ligase: murD (EsVE80_08350).
- UDP-N-acetylmuramoyl-L-alanyl-gamma-D-glutamyl-L-lysine + D-Alanyl-D-alanine => UDPMurNAc(oyl-L-Ala-D-gamma-Glu-L-Lys-D-Ala-D-Ala). ATP + UDP-N-acetylmuramoyl-L-alanyl-gamma-D-glutamyl-L-lysine + D-Alanyl-D-alanine <=> ADP + Orthophosphate + UDPMurNAc(oyl-L-Ala-D-gamma-Glu-L-Lys-D-Ala-D-Ala) (R04573, EC 6.3.2.10). Catalysed by UDP-N-acetylmuramoyl-tripeptide--D-alanyl-D-alanine ligase: murF (EsVE80_20830).
- UDPMurNAc(oyl-L-Ala-D-gamma-Glu-L-Lys-D-Ala-D-Ala) + di-trans,poly-cis-Undecaprenyl phosphate => MurAc(oyl-L-Ala-D-gamma-Glu-L-Lys-D-Ala-D-Ala)-diphospho-undecaprenol. UDPMurNAc(oyl-L-Ala-D-gamma-Glu-L-Lys-D-Ala-D-Ala) + di-trans,poly-cis-Undecaprenyl phosphate <=> UMP + MurAc(oyl-L-Ala-D-gamma-Glu-L-Lys-D-Ala-D-Ala)-diphospho-undecaprenol (R05629, EC 2.7.8.13). Catalysed by phospho-N-acetylmuramoyl-pentapeptide-transferase: mraY (EsVE80_08340).
- MurAc(oyl-L-Ala-D-gamma-Glu-L-Lys-D-Ala-D-Ala)-diphospho-undecaprenol => Undecaprenyl-diphospho-N-acetylmuramoyl-(N-acetylglucosamine)-L-alanyl-gamma-D-glutamyl-L-lysyl-D-alanyl-D-alanine. MurAc(oyl-L-Ala-D-gamma-Glu-L-Lys-D-Ala-D-Ala)-diphospho-undecaprenol + UDP-N-acetyl-alpha-D-glucosamine <=> Undecaprenyl-diphospho-N-acetylmuramoyl-(N-acetylglucosamine)-L-alanyl-gamma-D-glutamyl-L-lysyl-D-alanyl-D-alanine + UDP (R05662, EC 2.4.1.227). Catalysed by UDP-N-acetylglucosamine--N-acetylmuramyl-(pentapeptide) pyrophosphoryl-undecaprenol N-acetylglucosamine transferase: murG (EsVE80_08360).
- Undecaprenyl-diphospho-N-acetylmuramoyl-(N-acetylglucosamine)-L-alanyl-gamma-D-glutamyl-L-lysyl-D-alanyl-D-alanine => Undecaprenyl-diphospho-N-acetylmuramoyl-(N-acetylglucosamine)-L-alanyl-D-isoglutaminyl-L-lysyl-D-alanyl-D-alanine. ATP + Undecaprenyl-diphospho-N-acetylmuramoyl-(N-acetylglucosamine)-L-alanyl-gamma-D-glutamyl-L-lysyl-D-alanyl-D-alanine + Ammonia <=> ADP + Orthophosphate + Undecaprenyl-diphospho-N-acetylmuramoyl-(N-acetylglucosamine)-L-alanyl-D-isoglutaminyl-L-lysyl-D-alanyl-D-alanine (R05030, EC 6.3.5.13). Catalysed by lipid II isoglutaminyl synthase (glutamine-hydrolysing): cobQ (EsVE80_04300); lipid II isoglutaminyl synthase (glutamine-hydrolysing): murE (EsVE80_04310).
- UDP-N-acetylmuramoyl-L-alanyl-D-glutamate => UDP-N-acetylmuramoyl-L-alanyl-gamma-D-glutamyl-meso-2,6-diaminopimelate. ATP + UDP-N-acetylmuramoyl-L-alanyl-D-glutamate + meso-2,6-Diaminoheptanedioate <=> ADP + Orthophosphate + UDP-N-acetylmuramoyl-L-alanyl-gamma-D-glutamyl-meso-2,6-diaminopimelate (R02788, EC 6.3.2.13). Catalysed by UDP-N-acetylmuramoyl-L-alanyl-D-glutamate--2,6-diaminopimelate ligase: murE2 (EsVE80_02820).
- UDP-N-acetylmuramoyl-L-alanyl-gamma-D-glutamyl-meso-2,6-diaminopimelate + D-Alanyl-D-alanine => UDP-N-acetylmuramoyl-L-alanyl-D-glutamyl-6-carboxy-L-lysyl-D-alanyl-D-alanine. ATP + UDP-N-acetylmuramoyl-L-alanyl-gamma-D-glutamyl-meso-2,6-diaminopimelate + D-Alanyl-D-alanine <=> ADP + Orthophosphate + UDP-N-acetylmuramoyl-L-alanyl-D-glutamyl-6-carboxy-L-lysyl-D-alanyl-D-alanine (R04617, EC 6.3.2.10). Catalysed by UDP-N-acetylmuramoyl-tripeptide--D-alanyl-D-alanine ligase: murF.
- UDP-N-acetylmuramoyl-L-alanyl-D-glutamyl-6-carboxy-L-lysyl-D-alanyl-D-alanine + di-trans,poly-cis-Undecaprenyl phosphate => Undecaprenyl-diphospho-N-acetylmuramoyl-L-alanyl-D-glutamyl-meso-2,6-diaminopimeloyl-D-alanyl-D-alanine. UDP-N-acetylmuramoyl-L-alanyl-D-glutamyl-6-carboxy-L-lysyl-D-alanyl-D-alanine + di-trans,poly-cis-Undecaprenyl phosphate <=> UMP + Undecaprenyl-diphospho-N-acetylmuramoyl-L-alanyl-D-glutamyl-meso-2,6-diaminopimeloyl-D-alanyl-D-alanine (R05630, EC 2.7.8.13). Catalysed by phospho-N-acetylmuramoyl-pentapeptide-transferase: mraY.
- Undecaprenyl-diphospho-N-acetylmuramoyl-L-alanyl-D-glutamyl-meso-2,6-diaminopimeloyl-D-alanyl-D-alanine => Undecaprenyl-diphospho-N-acetylmuramoyl-(N-acetylglucosamine)-L-alanyl-D-glutamyl-meso-2,6-diaminopimeloyl-D-alanyl-D-alanine. Undecaprenyl-diphospho-N-acetylmuramoyl-L-alanyl-D-glutamyl-meso-2,6-diaminopimeloyl-D-alanyl-D-alanine + UDP-N-acetyl-alpha-D-glucosamine <=> Undecaprenyl-diphospho-N-acetylmuramoyl-(N-acetylglucosamine)-L-alanyl-D-glutamyl-meso-2,6-diaminopimeloyl-D-alanyl-D-alanine + UDP (R05032, EC 2.4.1.227). Catalysed by UDP-N-acetylglucosamine--N-acetylmuramyl-(pentapeptide) pyrophosphoryl-undecaprenol N-acetylglucosamine transferase: murG.
- UDP-N-acetyl-3-(1-carboxyvinyl)-D-glucosamine => UDP-N-acetylmuramate. UDP-N-acetylmuramate + NADP+ <=> UDP-N-acetyl-3-(1-carboxyvinyl)-D-glucosamine + NADPH + H+ (R03192, EC 1.3.1.98). Catalysed by UDP-N-acetylmuramate dehydrogenase: murB.
- D-Alanine <=> D-Alanyl-D-alanine. ATP + 2 D-Alanine <=> ADP + Orthophosphate + D-Alanyl-D-alanine (R01150, EC 6.3.2.4). Catalysed by D-alanine-D-alanine ligase: ddlA (EsVE80_20840).
- di-trans,poly-cis-Undecaprenol => di-trans,poly-cis-Undecaprenyl phosphate. ATP + di-trans,poly-cis-Undecaprenol <=> ADP + di-trans,poly-cis-Undecaprenyl phosphate (R05626, EC 2.7.1.66). Catalysed by undecaprenol kinase: dgkA2 (EsVE80_09170).
- trans,trans-Farnesyl diphosphate => di-trans,poly-cis-Undecaprenyl diphosphate. trans,trans-Farnesyl diphosphate + 8 Isopentenyl diphosphate <=> di-trans,poly-cis-Undecaprenyl diphosphate + 8 Diphosphate (R06447, EC 2.5.1.31). Catalysed by undecaprenyl diphosphate synthase: uppS (EsVE80_10690).
- di-trans,poly-cis-Undecaprenyl diphosphate => di-trans,poly-cis-Undecaprenyl phosphate. di-trans,poly-cis-Undecaprenyl diphosphate + H2O <=> di-trans,poly-cis-Undecaprenyl phosphate + Orthophosphate (R05627, EC 3.6.1.27). Catalysed by undecaprenyl-diphosphatase: uppP (EsVE80_11820), uppP1 (EsVE80_p1-00790).

Other genes on the map:
- ponA (EsVE80_12990): peptidoglycan glycosyltransferase [K05366; EC 2.4.99.28, 3.4.16.4]
- pbp2A (EsVE80_02900): penicillin-binding protein 2A [K12555; EC 2.4.99.28, 3.4.16.4]
- ftsW2 (EsVE80_14970): cell division protein FtsW [K03588; EC 2.4.99.28]
- ftsW (EsVE80_04420): cell division protein FtsW [K05837; EC 2.4.99.28]
- pbp5 (EsVE80_03690): penicillin-binding protein 4 [K18149]
- dacA (EsVE80_09300): D-Ala-D-Ala carboxypeptidase [K07258; EC 3.4.16.4]
- EsVE80_15290: peptidase M15 [K07260; EC 3.4.17.14]
- EsVE80_p1-00100: VanY [K07260; EC 3.4.17.14]
- pbp1B (EsVE80_08900): peptidase [K03693]
- pbp2B (EsVE80_09830): penicillin-binding protein [K00687]
- pbpA (EsVE80_08330): penicillin-binding protein [K12556]
